# Cellular respiration > glycolysis > methylglyoxal degradation > hydroxy-acyl-glutathione hydrolase (GLX2)

Organism: Capsicum annuum
Source: MapMan bin assignment (PLAZA 5.0)

Genes assigned to this bin (2):
- CAN.G17.20
- CAN.G540.7

Identifier: 2.1.2.2
Parent bin: Cellular respiration > glycolysis > methylglyoxal degradation
